Secondary metabolism > terpenoids > methylerythritol phosphate (MEP) pathway > 4-diphosphocytidyl-2-C-methyl-D-erythritol kinase
Tarenaya hassleriana, MapMan bin assignment (PLAZA 5.0)

Identifier: 9.1.2.5
Parent bin: Secondary metabolism > terpenoids > methylerythritol phosphate (MEP) pathway

Genes assigned to this bin (1):
- THA.LOC104816956
